A KEGG organism pathway
Organism: Skermania pinensis (Prokaryotes > Bacteria > Actinomycetota > Skermania)
The steps and any description are KEGG's general ones. This genome's genes are matched to them by orthology.

Genes
KV203_13110: ATP-dependent DNA helicase UvrD2 [K03657; EC 5.6.2.4]
KV203_13130: ATP-dependent helicase [K03657; EC 5.6.2.4]
pcrA (KV203_15255): DNA helicase PcrA [K03657; EC 5.6.2.4]
xseA (KV203_04550): exodeoxyribonuclease VII large subunit [K03601; EC 3.1.11.6]
KV203_04545: exodeoxyribonuclease VII small subunit [K03602; EC 3.1.11.6]
KV203_13320: single-stranded DNA-binding protein [K03111]
KV203_14260: single-stranded DNA-binding protein [K03111]
KV203_18125: single-stranded DNA-binding protein [K03111]
dnaE (KV203_07170): DNA polymerase III subunit alpha [K02337; EC 2.7.7.7]
dnaN (KV203_00010): DNA polymerase III subunit beta [K02338; EC 2.7.7.7]
KV203_01440: DNA polymerase III subunits gamma/tau [K02343; EC 2.7.7.7]
holA (KV203_06035): DNA polymerase III subunit delta [K02340; EC 2.7.7.7]
KV203_01870: DNA polymerase III subunit delta' [K02341; EC 2.7.7.7]
KV203_05705: 3'-5' exonuclease [K02342; EC 2.7.7.7]
KV203_06850: DEDD exonuclease domain-containing protein [K02342; EC 2.7.7.7]
ligA (KV203_12530): NAD-dependent DNA ligase LigA [K01972; EC 6.5.1.2]

The pathway described above: Mismatch repair - Skermania pinensis
KEGG pathway spin03430
Class: Genetic Information Processing > Replication and repair
